# Vancomycin resistance - Kordia sp. SMS9
KEGG pathway kos01502
Organism: Kordia sp. SMS9 (Prokaryotes > Bacteria > Bacteroidota > Kordia)
Derived from the reference map by orthology, which does not show that the pathway is active here.
Class: Human Diseases > Drug resistance: antimicrobial

Vancomycin (VCM) is a glycopeptide antibiotic agent that inhibits the synthesis of peptidolgycan in the production of bacterial cell walls. It is active in most Gram-positive bacteria and acts by binding to the D-Ala-D-Ala C-terminus of pentapeptide, thus blocking the addition of subunits to the peptidoglycan backbone. The resistance to VCM was first described among enterococci in the late 1980s in Europe. Subsequently, vancomycin-resistant enteococci (VRE) have been observed in many countries. The genes encoding resistance are carried on plasmids that can tranfer themselves from cell to cell and on tranponsons that can jump from plamids to the chromosome. Up to now, at least six resistance operon types are characterized, namely VanA, VanB, VanC, VanD, VanE and VanG. The VanA and VanB operons are detected on plasmids or in the chromosome, whereas the rest are found in the chromosome. In addition, Streptomyces, which is non-pathogenic, non-glycopeptide-producing actinomycete, also shows high-level resistance to VCM. In Streptomyces, novel genes (vanK and vanJ) are characterized with no counterparts found in the resistance clusters of pathogenic bacteria. The expression of vancomycin resistance pathway is induced by the VanS-VanR two component system, and D-Ala-D-Lac or D-Ala-D-Ser dipsipeptides are formed in place of D-Ala-D-Ala dipeptide. Thus, VCM cannot bind to pentadepsipeptide[D-Lac] or pentadepsipeptide[D-Ser]. The D-Ala-D-Lac variation shows high levels of resistance to VCM, especially in VanA type, wheras the D-Ala-D-Ser variation shows low levels of resistance. The modified pepidoglycan can interact with cross-linking enzymes (PBPs), thus cell wall is successfully formed.

[Genes]
vanX (KORDIASMS9_02421): D-alanyl-D-alanine dipeptidase [K08641; EC 3.4.13.22]
ddl (KORDIASMS9_02311): D-alanine--D-alanine ligase [K01921; EC 6.3.2.4]
alr1 (KORDIASMS9_01049): alanine racemase 1 [K01775; EC 5.1.1.1]
murF (KORDIASMS9_00176): UDP-N-acetylmuramoyl-tripeptide--D-alanyl-D-alanine ligase [K01929; EC 6.3.2.10]
mraY (KORDIASMS9_02024): phospho-N-acetylmuramoyl-pentapeptide-transferase [K01000; EC 2.7.8.13]
murG (KORDIASMS9_02028): UDP-N-acetylglucosamine--N-acetylmuramyl-(pentapeptide) pyrophosphoryl-undecaprenol N-acetylglucosamine transferase [K02563; EC 2.4.1.227]
